Organism: Lotus japonicus
Source: MapMan bin assignment (MapMan store resource 543)

Genes assigned to this bin (1):
- lotjagi3g1v0505300

MapMan bin: Photosynthesis > photophosphorylation > linear electron flow > ferredoxin-NADP reductase (FNR) activity > FNR membrane-tethering > FNR-interacting protein (TIC62)
Identifier: 1.1.5.2.2.2
Parent bin: Photosynthesis > photophosphorylation > linear electron flow > ferredoxin-NADP reductase (FNR) activity > FNR membrane-tethering
